Thiamine diphosphate biosynthesis in Allofranklinella schreckenbergeri

Class: Cofactor biosynthesis. Proteins placed by automatic annotation (unreviewed entries).

Sub-pathway: 4-methyl-5-(2-phosphoethyl)-thiazole from 5-(2-hydroxyethyl)-4-methylthiazole
Step 1 of 1: hydroxyethylthiazole kinase (EC 2.7.1.50). Genes: thiM (EBQ25_05330, A0A3M6QBU7)
  5-(2-hydroxyethyl)-4-methylthiazole + ATP = 4-methyl-5-(2-phosphooxyethyl)-thiazole + ADP + H(+) [RHEA:24212]

Sub-pathway: thiamine phosphate from 4-amino-2-methyl-5-diphosphomethylpyrimidine and 4-methyl-5-(2-phosphoethyl)-thiazole
Step 1 of 1: thiamine phosphate synthase (EC 2.5.1.3). Genes: thiE (EBQ25_10045, A0A3M6Q4M9)
  2-(2-carboxy-4-methylthiazol-5-yl)ethyl phosphate + 4-amino-2-methyl-5-(diphosphooxymethyl)pyrimidine + 2 H(+) = thiamine phosphate + CO2 + diphosphate [RHEA:47848]
  4-methyl-5-(2-phosphooxyethyl)-thiazole + 4-amino-2-methyl-5-(diphosphooxymethyl)pyrimidine + H(+) = thiamine phosphate + diphosphate [RHEA:22328]
  2-[(2R,5Z)-2-carboxy-4-methylthiazol-5(2H)-ylidene]ethyl phosphate + 4-amino-2-methyl-5-(diphosphooxymethyl)pyrimidine + 2 H(+) = thiamine phosphate + CO2 + diphosphate [RHEA:47844]

Sub-pathway: thiamine diphosphate from thiamine phosphate
Step 1 of 1: thiamine-phosphate kinase (EC 2.7.4.16). Genes: thiL (EBQ25_10315, A0A3M6Q212)
  thiamine phosphate + ATP = thiamine diphosphate + ADP [RHEA:15913]

Not placed at a step:
Member: phosphomethylpyrimidine synthase (EC 4.1.99.17). Genes: thiC (EBQ25_02510, A0A3M6QGU2)
  5-amino-1-(5-phospho-beta-D-ribosyl)imidazole + S-adenosyl-L-methionine = 4-amino-2-methyl-5-(phosphooxymethyl)pyrimidine + CO + 5'-deoxyadenosine + formate + L-methionine + 3 H(+) [RHEA:24840]
Other members. Genes: thiD (EBQ25_10040, A0A3M6Q4R8)
